UDP-alpha-D-glucuronate biosynthesis in Corynebacterium otitidis ATCC 51513

Class: Nucleotide-sugar biosynthesis. Proteins placed by automatic annotation (unreviewed entries).

Sub-pathway: UDP-alpha-D-glucuronate from UDP-alpha-D-glucose
Step 1 of 1: UDP-glucose 6-dehydrogenase (EC 1.1.1.22). Genes: HMPREF9719_01421 (I7L9L4)
  UDP-alpha-D-glucose + 2 NAD(+) + H2O = UDP-alpha-D-glucuronate + 2 NADH + 3 H(+) [RHEA:23596]
